Organism: Shimwellia blattae DSM 4481 = NBRC 105725. Proteins placed by automatic annotation (unreviewed entries).

Sub-pathway: GMP from XMP (L-Gln route)
Step 1 of 1: GMP synthase (glutamine-hydrolyzing) (EC 6.3.5.2). Genes: guaA (EBL_c10530, I2B6K9)
  XMP + L-glutamine + ATP + H2O = GMP + L-glutamate + AMP + diphosphate + 2 H(+) [RHEA:11680]

Pathway: GMP biosynthesis (purine metabolism) in Shimwellia blattae DSM 4481 = NBRC 105725.
